RTN4
Organism: Callithrix jacchus

Receptors in cell-cell communication lists:
1. CNTNAP1: listed by ConnectomeDB2025; inferred from the human pair; PMID 14592966
2. LINGO1: listed by ConnectomeDB2025; inferred from the human pair; PMID 15694322
3. RTN4R: listed by ConnectomeDB2025; inferred from the human pair; PMID 11201742, 15694322
4. RTN4RL1: listed by ConnectomeDB2025; inferred from the human pair; PMID 22133682
5. S1PR2: listed by ConnectomeDB2025; inferred from the human pair; PMID 24453941
6. TNFRSF19: listed by ConnectomeDB2025; inferred from the human pair; PMID 15694322